EMBL GEMs Poseidonocella pacifica DSM 29316: Methylglyoxal Metabolism
Organism: Poseidonocella pacifica DSM 29316
5 reactions and 6 genes.
The model file names no subsystems; reactions are grouped by the subsystem or pathway that their identifiers have in BiGG, VMH, KEGG or MetaCyc, so a group may be only a fragment of its pathway.

1. Lacaldehyde reductase (R-propane-1,2-diol forming) (LCARR), EC 1.1.1.77
   H+ + D-Lactaldehyde + NADH <-> (R)-Propane-1,2-diol + NAD+  (cytosol)
   Genes: WP_092062180.1

2. Methylglyoxal synthase (MGSA), EC 4.2.3.3
   Dihydroxyacetone phosphate -> Methylglyoxal + Phosphate  (cytosol)
   Genes: WP_092066198.1 (can also be spontaneous)

3. Aldose reductase (methylglyoxal) (ALR2), EC 1.1.1.-
   H+ + Methylglyoxal + NADPH -> Acetol + NADP+  (cytosol)
   Genes: WP_092066611.1

4. Lactoylglutathione lyase (LGTHL), EC 4.4.1.5
   Reduced glutathione + Methylglyoxal -> (R)-S-Lactoylglutathione  (cytosol)
   Genes: WP_092061115.1 or WP_092065941.1

5. Hydroxyacylglutathione hydrolase (GLYOX), EC 3.1.2.6
   H2O + (R)-S-Lactoylglutathione -> Reduced glutathione + H+ + D-Lactate  (cytosol)
   Genes: WP_092059471.1